Organism: Radiobacillus deserti TKL69, genome GCF_007301515.1 (Bacilli); 1 of 6 orthologous groups of one pathway present.

- ChiX, Type X secretion system peptidoglycan hydrolase component ChiX (COG6078): FN924_RS01660 (WP_228409637.1, 161 aa)
Not found in this genome: ChiW (COG6077), ChiY (COG6079), ChiZ (COG6080), LydA (COG6081), ZliS (COG3926)

Pathway or system: Type X secretion system.
